Glycosphingolipid biosynthesis - lacto and neolacto series - Eupeodes corollae
KEGG pathway ecoe00601
Organism: Eupeodes corollae (Eukaryotes > Animals > Insects > Diptera)
Projected from a reference pathway through KEGG orthologs, so not all of it need apply to this organism.
Class: Metabolism > Glycan biosynthesis and metabolism

## Reactions
Paragloboside => IV4Gala-nLc4-Cer. UDP-D-galactose + Paragloboside <=> UDP + IV4Gala-nLc4-Cer (R11375, EC 2.4.1.228). Catalysed by lactosylceramide 4-alpha-galactosyltransferase: 129949226.
